MapMan bin: Amino acid metabolism > biosynthesis > shikimate family > tryptophan > tryptophan synthase heterodimer > subunit alpha
Species: Allium sativum
Database: MapMan bin assignment (PLAZA 5.0)
Identifier: 4.1.5.3.5.1
Parent bin: Amino acid metabolism > biosynthesis > shikimate family > tryptophan > tryptophan synthase heterodimer

Genes assigned to this bin (5):
Asa2G06466, Asa7G05972, Asa3G00352, Asa2G00131, Asa0G01742
